D-ribose degradation in Hoeflea phototrophica DFL-43

Class: Carbohydrate metabolism. Proteins placed by automatic annotation (unreviewed entries).

Sub-pathway: D-ribose 5-phosphate from beta-D-ribopyranose
Step 2 of 2: ribokinase (EC 2.7.1.15). Genes: rbsK (HPDFL43_20572, A9CX89), rbsK (HPDFL43_20902, A9CXN3), rbsK (HPDFL43_20957, A9CXQ4)
  D-ribose + ATP = D-ribose 5-phosphate + ADP + H(+) [RHEA:13697]
